UDP-alpha-D-glucuronate biosynthesis in Trichomonas vaginalis G3

Class: Nucleotide-sugar biosynthesis. Proteins placed by automatic annotation (unreviewed entries).

Sub-pathway: UDP-alpha-D-glucuronate from UDP-alpha-D-glucose
Step 1 of 1: UDP-glucose 6-dehydrogenase (EC 1.1.1.22). Genes: TVAG_114530 (A2FAS2)
  UDP-alpha-D-glucose + 2 NAD(+) + H2O = UDP-alpha-D-glucuronate + 2 NADH + 3 H(+) [RHEA:23596]
